Organism: Arabidopsis thaliana
Source: MapMan bin assignment (PLAZA 5.0)

Cytosolic (5):
GLN1;5, GLN1;4, GSR 1, GLN1.3, GSR2

Plastidial (1):
GS2

MapMan bin: Nutrient uptake > nitrogen assimilation > ammonium assimilation > glutamine synthetase activities
Identifier: 25.1.4.1
Parent bin: Nutrient uptake > nitrogen assimilation > ammonium assimilation
Child terms with annotated genes: Nutrient uptake > nitrogen assimilation > ammonium assimilation > glutamine synthetase activities > cytosolic glutamine synthetase (GLN1) (5); Nutrient uptake > nitrogen assimilation > ammonium assimilation > glutamine synthetase activities > plastidial glutamine synthetase (GLN2) (1)
